Chromatin organisation > histone chaperone activities > HIRA histone chaperone complex > component UBN
Miscanthus sinensis, MapMan bin assignment (PLAZA 5.0)

Identifier: 12.2.3.2
Parent bin: Chromatin organisation > histone chaperone activities > HIRA histone chaperone complex

Genes assigned to this bin (1):
- Misin06G348800
